RNA biosynthesis > RNA polymerase III-dependent transcription > TFIIIb transcription factor complex > component BRF1
Populus trichocarpa, MapMan bin assignment (PLAZA 5.0)

Identifier: 15.4.3.1
Parent bin: RNA biosynthesis > RNA polymerase III-dependent transcription > TFIIIb transcription factor complex

Genes assigned to this bin (2):
- LOC18095052 (transcription factor IIIB 60 kDa subunit)
- LOC7481510 (transcription factor IIIB 60 kDa subunit)
